Organism: Croceicoccus naphthovorans. Proteins placed by automatic annotation (unreviewed entries).

Sub-pathway: sn-glycerol 3-phosphate from glycerol
Step 1 of 1: glycerol kinase (EC 2.7.1.30). Genes: glpK (AB433_13140, A0A0G3XGP4)
  glycerol + ATP = sn-glycerol 3-phosphate + ADP + H(+) [RHEA:21644]

Pathway: glycerol degradation via glycerol kinase pathway (polyol metabolism) in Croceicoccus naphthovorans.
